Exchange/demand reaction in Bacteroides stercoris ERR2230162
Subsystem of AGORA2 Bacteroides stercoris ERR2230162, a genome-scale metabolic model of Bacteroides stercoris ERR2230162, version 2.01. It holds 144 reactions and 102 genes.

reaction | equation | compartment | EC | gene rule | PMID
DM_atp_c_: Demand for ATP, Cytosolic | ATP + H2O → ADP + H+ + phosphate | cytosol | - | - | -
dreplication: DNA replication | → DNA replication | cytosol | - | unknown gene and ERR2230162.contigs.RAST.CDS.1966 and unknown gene and ERR2230162.contigs.RAST.CDS.2541 and unknown gene and ERR2230162.contigs.RAST.CDS.2341 and unknown gene and (ERR2230162.contigs.RAST.CDS.443 or ERR2230162.contigs.RAST.CDS.2066 or ERR2230162.contigs.RAST.CDS.2063) and ERR2230162.contigs.RAST.CDS.1877 and ERR2230162.contigs.RAST.CDS.231 and unknown gene and (ERR2230162.contigs.RAST.CDS.55 or ERR2230162.contigs.RAST.CDS.429 or ERR2230162.contigs.RAST.CDS.1755 or ERR2230162.contigs.RAST.CDS.2675 or ERR2230162.contigs.RAST.CDS.2284) and ERR2230162.contigs.RAST.CDS.3219 and unknown gene and ERR2230162.contigs.RAST.CDS.839 and unknown gene and ERR2230162.contigs.RAST.CDS.3276 and ERR2230162.contigs.RAST.CDS.1655 and ERR2230162.contigs.RAST.CDS.2879 and ERR2230162.contigs.RAST.CDS.2276 and ERR2230162.contigs.RAST.CDS.1739 and ERR2230162.contigs.RAST.CDS.1112 and ERR2230162.contigs.RAST.CDS.1118 | -
pbiosynthesis: Protein biosynthesis | → Protein biosynthesis | cytosol | - | ERR2230162.contigs.RAST.CDS.1989 and ERR2230162.contigs.RAST.CDS.212 and ERR2230162.contigs.RAST.CDS.2005 and ERR2230162.contigs.RAST.CDS.1984 and ERR2230162.contigs.RAST.CDS.2017 and ERR2230162.contigs.RAST.CDS.2590 and ERR2230162.contigs.RAST.CDS.767 and ERR2230162.contigs.RAST.CDS.3162 and ERR2230162.contigs.RAST.CDS.2788 and ERR2230162.contigs.RAST.CDS.213 and ERR2230162.contigs.RAST.CDS.2557 and ERR2230162.contigs.RAST.CDS.2015 and ERR2230162.contigs.RAST.CDS.1217 and ERR2230162.contigs.RAST.CDS.2016 and ERR2230162.contigs.RAST.CDS.1996 and ERR2230162.contigs.RAST.CDS.2010 and ERR2230162.contigs.RAST.CDS.1095 and ERR2230162.contigs.RAST.CDS.2864 and ERR2230162.contigs.RAST.CDS.945 and ERR2230162.contigs.RAST.CDS.1007 and ERR2230162.contigs.RAST.CDS.2862 and ERR2230162.contigs.RAST.CDS.650 and ERR2230162.contigs.RAST.CDS.2009 and ERR2230162.contigs.RAST.CDS.2789 and unknown gene and ERR2230162.contigs.RAST.CDS.2002 and ERR2230162.contigs.RAST.CDS.2592 and ERR2230162.contigs.RAST.CDS.2007 and unknown genes and ERR2230162.contigs.RAST.CDS.890 and ERR2230162.contigs.RAST.CDS.1694 and ERR2230162.contigs.RAST.CDS.1988 and ERR2230162.contigs.RAST.CDS.2001 and ERR2230162.contigs.RAST.CDS.1128 and ERR2230162.contigs.RAST.CDS.2701 and unknown gene and ERR2230162.contigs.RAST.CDS.2018 and ERR2230162.contigs.RAST.CDS.769 and ERR2230162.contigs.RAST.CDS.1992 and ERR2230162.contigs.RAST.CDS.1991 and ERR2230162.contigs.RAST.CDS.563 and ERR2230162.contigs.RAST.CDS.2008 and unknown gene and ERR2230162.contigs.RAST.CDS.1656 and ERR2230162.contigs.RAST.CDS.2000 and ERR2230162.contigs.RAST.CDS.1982 and ERR2230162.contigs.RAST.CDS.3337 and ERR2230162.contigs.RAST.CDS.2587 and ERR2230162.contigs.RAST.CDS.1994 and ERR2230162.contigs.RAST.CDS.2003 and ERR2230162.contigs.RAST.CDS.1998 and ERR2230162.contigs.RAST.CDS.1993 and ERR2230162.contigs.RAST.CDS.686 and ERR2230162.contigs.RAST.CDS.985 and ERR2230162.contigs.RAST.CDS.3275 and ERR2230162.contigs.RAST.CDS.2004 and unknown gene and ERR2230162.contigs.RAST.CDS.2863 and ERR2230162.contigs.RAST.CDS.2790 and ERR2230162.contigs.RAST.CDS.407 and ERR2230162.contigs.RAST.CDS.2579 and ERR2230162.contigs.RAST.CDS.2232 and ERR2230162.contigs.RAST.CDS.870 and ERR2230162.contigs.RAST.CDS.1997 and ERR2230162.contigs.RAST.CDS.1970 and ERR2230162.contigs.RAST.CDS.1995 and ERR2230162.contigs.RAST.CDS.2020 and ERR2230162.contigs.RAST.CDS.2591 and ERR2230162.contigs.RAST.CDS.770 and ERR2230162.contigs.RAST.CDS.1673 and ERR2230162.contigs.RAST.CDS.1983 and ERR2230162.contigs.RAST.CDS.2006 and ERR2230162.contigs.RAST.CDS.2011 and ERR2230162.contigs.RAST.CDS.1999 and ERR2230162.contigs.RAST.CDS.1975 and ERR2230162.contigs.RAST.CDS.2894 | -
rtranscription: RNA transcription | → RNA transcription | cytosol | - | ERR2230162.contigs.RAST.CDS.683 and unknown gene and ERR2230162.contigs.RAST.CDS.1986 and ERR2230162.contigs.RAST.CDS.3332 and ERR2230162.contigs.RAST.CDS.1117 and ERR2230162.contigs.RAST.CDS.2972 and unknown genes and ERR2230162.contigs.RAST.CDS.3301 and unknown gene and ERR2230162.contigs.RAST.CDS.1985 and ERR2230162.contigs.RAST.CDS.2019 and ERR2230162.contigs.RAST.CDS.2510 | -
Boundary reactions, cytosol, leaves the system: 4-Hydroxy-benzyl alcohol; 5-deoxyribose.
Boundary reactions, cytosol, both ways: 4,5-dihydroxy-2,3-pentanedione; Produced biomass.
Boundary reactions, extracellular space, both ways: 1,2-Diacyl-sn-glycerol (dioctadecanoyl, n-C18:0); (S)-propane-1,2-diol; meso-2,6-Diaminoheptanedioate; 4-Aminobenzoate; Tyr-194 of apo-glycogenin protein (primer for glycogen synthesis); Acetate; Adenine; Adenosine; Adenosylcobalamin; L-alanine; Amylopectin, 900 repeat units; amylose (n=300 repeat units, alpha-1,4-glc); L-arginine; Arsenobetaine; L-asparagine; L-aspartate; Biotin; calcium(2+); Cob(I)alamin; Cob(II)alamin; Cadmium; cholesterol; Citrate; Chloride; Carbon dioxide; Co2+; chromate; crotonobetaine; Cu2+; L-cysteine; Cytidine; 2-deoxyadenosine; Deoxycytidine; Dextrin; Deoxyguanosine; Deoxyinosine; Deoxyuridine; Fe2+; Fe3+; Folate; Formate; D-Fructose; Fumarate; galactitol; D-Galacturonate; D-Glucosamine; gamma-butyrobetaine; D-glucose; D-glucuronate; L-glutamine; L-glutamate; Glycine; glycine betaine; Glycerol; Glycerol 3-phosphate; glycogen, structure 2 (glycogenin-1,6-{7[1,4-Glc], 4[1,4-Glc]}); glycogen, structure 4 (glycogenin-1,6-{2[1,4-Glc], [1,4-Glc]}); glycogen, structure 5 (glycogenin-2[1,4-Glc]); Guanosine; Oxidized glutathione; Guanine; proton; Hydrogen; Water; Hg2+; L-histidine; Hypoxanthine; L-isoleucine; Indole; Inosine; Chicory inulin; Isobutyrate, 2-Methylpropanoate; Isocaproate; Isovalerate, 3-Methylbutanoate; potassium; Kestopentaose (4 fru, 1 glc inulin-type fructo-oligosaccharide); D-lactate; L-lactate; Lactose; L-leucine; L-lysine; Maltose; maltotriose; D-Mannose; methanol; L-methionine; magnesium; Mn2+; Menaquinone 7; Menaquinone 8; Sodium; Nicotinate; Nicotinamide; Ammonium; Nitrate; O2; Ornithine; Orotate; phenylacetate; Lead; pectins; L-phenylalanine; Protoheme; hydrogenphosphate; (R)-Pantothenate; Propionate; Diphosphate; L-proline; Putrescine; Pyridoxamine; Pyridoxal; Pyridoxal 5-phosphate; Pyridoxine; Pyruvate; Riboflavin; L-Rhamnose; L-serine; Siroheme; sulfate; Spermidine; starch, structure 1 (1,6-{7[1,4-Glc], 4[1,4-Glc]}); starch, structure 2 (1,6-{2[1,4-Glc], [1,4-Glc]}); Succinate; Sucrose; L-threonine; Thymidine; L-tryptophan; tetradecanoate (n-C14:0); L-tyrosine; uracil; Urea; Uridine; L-valine; Xanthine; aldehydo-D-xylose; Zinc.

Genes: ERR2230162.contigs.RAST.CDS.1966, ERR2230162.contigs.RAST.CDS.2541, ERR2230162.contigs.RAST.CDS.2341, ERR2230162.contigs.RAST.CDS.443, ERR2230162.contigs.RAST.CDS.2066, ERR2230162.contigs.RAST.CDS.2063, ERR2230162.contigs.RAST.CDS.1877, ERR2230162.contigs.RAST.CDS.231, ERR2230162.contigs.RAST.CDS.55, ERR2230162.contigs.RAST.CDS.429, ERR2230162.contigs.RAST.CDS.1755, ERR2230162.contigs.RAST.CDS.2675, ERR2230162.contigs.RAST.CDS.2284, ERR2230162.contigs.RAST.CDS.3219, ERR2230162.contigs.RAST.CDS.839, ERR2230162.contigs.RAST.CDS.3276, ERR2230162.contigs.RAST.CDS.1655, ERR2230162.contigs.RAST.CDS.2879, ERR2230162.contigs.RAST.CDS.2276, ERR2230162.contigs.RAST.CDS.1739, ERR2230162.contigs.RAST.CDS.1112, ERR2230162.contigs.RAST.CDS.1118, ERR2230162.contigs.RAST.CDS.1989, ERR2230162.contigs.RAST.CDS.212, ERR2230162.contigs.RAST.CDS.2005, ERR2230162.contigs.RAST.CDS.1984, ERR2230162.contigs.RAST.CDS.2017, ERR2230162.contigs.RAST.CDS.2590, ERR2230162.contigs.RAST.CDS.767, ERR2230162.contigs.RAST.CDS.3162, ERR2230162.contigs.RAST.CDS.2788, ERR2230162.contigs.RAST.CDS.213, ERR2230162.contigs.RAST.CDS.2557, ERR2230162.contigs.RAST.CDS.2015, ERR2230162.contigs.RAST.CDS.1217, ERR2230162.contigs.RAST.CDS.2016, ERR2230162.contigs.RAST.CDS.1996, ERR2230162.contigs.RAST.CDS.2010, ERR2230162.contigs.RAST.CDS.1095, ERR2230162.contigs.RAST.CDS.2864, ERR2230162.contigs.RAST.CDS.945, ERR2230162.contigs.RAST.CDS.1007, ERR2230162.contigs.RAST.CDS.2862, ERR2230162.contigs.RAST.CDS.650, ERR2230162.contigs.RAST.CDS.2009, ERR2230162.contigs.RAST.CDS.2789, ERR2230162.contigs.RAST.CDS.2002, ERR2230162.contigs.RAST.CDS.2592, ERR2230162.contigs.RAST.CDS.2007, ERR2230162.contigs.RAST.CDS.890, ERR2230162.contigs.RAST.CDS.1694, ERR2230162.contigs.RAST.CDS.1988, ERR2230162.contigs.RAST.CDS.2001, ERR2230162.contigs.RAST.CDS.1128, ERR2230162.contigs.RAST.CDS.2701, ERR2230162.contigs.RAST.CDS.2018, ERR2230162.contigs.RAST.CDS.769, ERR2230162.contigs.RAST.CDS.1992, ERR2230162.contigs.RAST.CDS.1991, ERR2230162.contigs.RAST.CDS.563, ERR2230162.contigs.RAST.CDS.2008, ERR2230162.contigs.RAST.CDS.1656, ERR2230162.contigs.RAST.CDS.2000, ERR2230162.contigs.RAST.CDS.1982, ERR2230162.contigs.RAST.CDS.3337, ERR2230162.contigs.RAST.CDS.2587, ERR2230162.contigs.RAST.CDS.1994, ERR2230162.contigs.RAST.CDS.2003, ERR2230162.contigs.RAST.CDS.1998, ERR2230162.contigs.RAST.CDS.1993, ERR2230162.contigs.RAST.CDS.686, ERR2230162.contigs.RAST.CDS.985, ERR2230162.contigs.RAST.CDS.3275, ERR2230162.contigs.RAST.CDS.2004, ERR2230162.contigs.RAST.CDS.2863, ERR2230162.contigs.RAST.CDS.2790, ERR2230162.contigs.RAST.CDS.407, ERR2230162.contigs.RAST.CDS.2579, ERR2230162.contigs.RAST.CDS.2232, ERR2230162.contigs.RAST.CDS.870, ERR2230162.contigs.RAST.CDS.1997, ERR2230162.contigs.RAST.CDS.1970, ERR2230162.contigs.RAST.CDS.1995, ERR2230162.contigs.RAST.CDS.2020, ERR2230162.contigs.RAST.CDS.2591, ERR2230162.contigs.RAST.CDS.770, ERR2230162.contigs.RAST.CDS.1673, ERR2230162.contigs.RAST.CDS.1983, ERR2230162.contigs.RAST.CDS.2006, ERR2230162.contigs.RAST.CDS.2011, ERR2230162.contigs.RAST.CDS.1999, ERR2230162.contigs.RAST.CDS.1975, ERR2230162.contigs.RAST.CDS.2894, ERR2230162.contigs.RAST.CDS.683, ERR2230162.contigs.RAST.CDS.1986, ERR2230162.contigs.RAST.CDS.3332, ERR2230162.contigs.RAST.CDS.1117, ERR2230162.contigs.RAST.CDS.2972, ERR2230162.contigs.RAST.CDS.3301, ERR2230162.contigs.RAST.CDS.1985, ERR2230162.contigs.RAST.CDS.2019, ERR2230162.contigs.RAST.CDS.2510